A KEGG organism pathway
Organism: Nocardioides seonyuensis (Prokaryotes > Bacteria > Actinomycetota > Nocardioides)
Derived from the reference map by orthology, which does not show that the pathway is active here.
Only part of this genome's gene assignments is listed here.

## Reaction sequence 1
Step 1: L-Aspartate => 4-Phospho-L-aspartate. ATP + L-Aspartate <=> ADP + 4-Phospho-L-aspartate (R00480, EC 2.7.2.4). Catalysed by aspartate kinase: EXE58_06695.
Step 2: 4-Phospho-L-aspartate => L-Aspartate 4-semialdehyde. L-Aspartate 4-semialdehyde + Orthophosphate + NADP+ <=> 4-Phospho-L-aspartate + NADPH + H+ (R02291, EC 1.2.1.11). Catalysed by aspartate-semialdehyde dehydrogenase: EXE58_06690.
Step 3: L-Aspartate 4-semialdehyde => (2S,4S)-4-Hydroxy-2,3,4,5-tetrahydrodipicolinate. L-Aspartate 4-semialdehyde + Pyruvate <=> (2S,4S)-4-Hydroxy-2,3,4,5-tetrahydrodipicolinate + H2O (R10147, EC 4.3.3.7). Catalysed by 4-hydroxy-tetrahydrodipicolinate synthase: dapA (EXE58_16010).
Step 4: (2S,4S)-4-Hydroxy-2,3,4,5-tetrahydrodipicolinate => 2,3,4,5-Tetrahydrodipicolinate. 2,3,4,5-Tetrahydrodipicolinate + NAD+ + H2O <=> (2S,4S)-4-Hydroxy-2,3,4,5-tetrahydrodipicolinate + NADH + H+ (R04198, EC 1.17.1.8). Catalysed by 4-hydroxy-tetrahydrodipicolinate reductase: EXE58_00640. Alternatively: 2,3,4,5-Tetrahydrodipicolinate + NADP+ + H2O <=> (2S,4S)-4-Hydroxy-2,3,4,5-tetrahydrodipicolinate + NADPH + H+ (R04199, EC 1.17.1.8). Catalysed by 4-hydroxy-tetrahydrodipicolinate reductase: EXE58_00640.
Step 5: 2,3,4,5-Tetrahydrodipicolinate => N-Succinyl-2-L-amino-6-oxoheptanedioate. Succinyl-CoA + 2,3,4,5-Tetrahydrodipicolinate + H2O <=> CoA + N-Succinyl-2-L-amino-6-oxoheptanedioate (R04365, EC 2.3.1.117). Catalysed by 2,3,4,5-tetrahydropyridine-2,6-dicarboxylate N-succinyltransferase: dapD (EXE58_02625).
Step 6: N-Succinyl-2-L-amino-6-oxoheptanedioate <=> N-Succinyl-LL-2,6-diaminoheptanedioate. N-Succinyl-LL-2,6-diaminoheptanedioate + 2-Oxoglutarate <=> N-Succinyl-2-L-amino-6-oxoheptanedioate + L-Glutamate (R04475, EC 2.6.1.17). Catalysed by acetylornithine/N-succinyldiaminopimelate aminotransferase: EXE58_17190; N-succinyldiaminopimelate aminotransferase: EXE58_09940.
Step 7: N-Succinyl-LL-2,6-diaminoheptanedioate => LL-2,6-Diaminoheptanedioate. N-Succinyl-LL-2,6-diaminoheptanedioate + H2O <=> Succinate + LL-2,6-Diaminoheptanedioate (R02734, EC 3.5.1.18). Catalysed by succinyl-diaminopimelate desuccinylase: EXE58_02580.
Step 8: LL-2,6-Diaminoheptanedioate <=> meso-2,6-Diaminoheptanedioate (R02735, EC 5.1.1.7). Catalysed by diaminopimelate epimerase: EXE58_11670.
Step 9: meso-2,6-Diaminoheptanedioate => L-Lysine. meso-2,6-Diaminoheptanedioate <=> L-Lysine + CO2 (R00451, EC 4.1.1.20). Catalysed by diaminopimelate decarboxylase: lysA (EXE58_14155).

## Further reactions
* N6-(L-1,3-Dicarboxypropyl)-L-lysine <=> L-Lysine. N6-(L-1,3-Dicarboxypropyl)-L-lysine + NAD+ + H2O <=> L-Lysine + 2-Oxoglutarate + NADH + H+ (R00715, EC 1.5.1.7). Catalysed by saccharopine dehydrogenase (NAD+, L-lysine forming): EXE58_03105.
* meso-2,6-Diaminoheptanedioate => UDP-N-acetylmuramoyl-L-alanyl-gamma-D-glutamyl-meso-2,6-diaminopimelate. ATP + UDP-N-acetylmuramoyl-L-alanyl-D-glutamate + meso-2,6-Diaminoheptanedioate <=> ADP + Orthophosphate + UDP-N-acetylmuramoyl-L-alanyl-gamma-D-glutamyl-meso-2,6-diaminopimelate (R02788, EC 6.3.2.13). Catalysed by UDP-N-acetylmuramoyl-L-alanyl-D-glutamate--2,6-diaminopimelate ligase: EXE58_00115.
* UDP-N-acetylmuramoyl-L-alanyl-gamma-D-glutamyl-meso-2,6-diaminopimelate => UDP-N-acetylmuramoyl-L-alanyl-D-glutamyl-6-carboxy-L-lysyl-D-alanyl-D-alanine. ATP + UDP-N-acetylmuramoyl-L-alanyl-gamma-D-glutamyl-meso-2,6-diaminopimelate + D-Alanyl-D-alanine <=> ADP + Orthophosphate + UDP-N-acetylmuramoyl-L-alanyl-D-glutamyl-6-carboxy-L-lysyl-D-alanyl-D-alanine (R04617, EC 6.3.2.10). Catalysed by UDP-N-acetylmuramoyl-tripeptide--D-alanyl-D-alanine ligase: EXE58_00110.
* L-Homoserine <=> L-Aspartate 4-semialdehyde. L-Homoserine + NAD+ <=> L-Aspartate 4-semialdehyde + NADH + H+ (R01773, EC 1.1.1.3). Catalysed by homoserine dehydrogenase: EXE58_14160.
* L-Homoserine <=> L-Aspartate 4-semialdehyde. L-Homoserine + NADP+ <=> L-Aspartate 4-semialdehyde + NADPH + H+ (R01775, EC 1.1.1.3). Catalysed by homoserine dehydrogenase: EXE58_14160.

The pathway described above: Lysine biosynthesis - Nocardioides seonyuensis
KEGG pathway nsn00300
Class: Metabolism > Amino acid metabolism

## Modules complete in this genome
* Lysine biosynthesis, succinyl-DAP pathway, aspartate => lysine (M00016)
